Pathway: Glutathione metabolism - Pyrobaculum oguniense
KEGG pathway pog00480
Organism: Pyrobaculum oguniense (Prokaryotes > Archaea > Thermoproteota > Pyrobaculum)
Projected from a reference pathway through KEGG orthologs, so not all of it need apply to this organism.
Class: Metabolism > Metabolism of other amino acids

## Reactions
  Glutathione => Cys-Gly + L-Glutamate. Glutathione + H2O <=> Cys-Gly + L-Glutamate (R00494, EC 3.4.19.13). Catalysed by gamma-glutamyltranspeptidase / glutathione hydrolase: Pogu_0359.
  Cys-Gly => Glycine + L-Cysteine. Cys-Gly + H2O <=> L-Cysteine + Glycine (R00899, EC 3.4.11.2). Catalysed by aminopeptidase N: Pogu_2760.
  Glutathione + L-Amino acid => (5-L-Glutamyl)-L-amino acid + Cys-Gly. Glutathione + L-Amino acid <=> Cys-Gly + (5-L-Glutamyl)-L-amino acid (R01262, EC 2.3.2.2). Catalysed by gamma-glutamyltranspeptidase / glutathione hydrolase: Pogu_0359.
  R-S-Glutathione => R-S-Cysteinylglycine + L-Glutamate. R-S-Glutathione + H2O <=> R-S-Cysteinylglycine + L-Glutamate (R03916, EC 2.3.2.2). Catalysed by gamma-glutamyltranspeptidase / glutathione hydrolase: Pogu_0359.
  R-S-Cysteinylglycine => S-Substituted L-cysteine + Glycine. R-S-Cysteinylglycine + H2O <=> S-Substituted L-cysteine + Glycine (R04951, EC 3.4.11.2). Catalysed by aminopeptidase N: Pogu_2760.
  NADP+ => NADPH. Isocitrate + NADP+ <=> 2-Oxoglutarate + CO2 + NADPH + H+ (R00267, EC 1.1.1.42). Catalysed by isocitrate dehydrogenase: Pogu_0288.
  Putrescine => Spermidine. S-Adenosylmethioninamine + Putrescine <=> 5'-Methylthioadenosine + Spermidine (R01920, EC 2.5.1.16). Catalysed by spermidine synthase: Pogu_2171.
  Cadaverine => Aminopropylcadaverine. S-Adenosylmethioninamine + Cadaverine <=> 5'-Methylthioadenosine + Aminopropylcadaverine (R08359, EC 2.5.1.16). Catalysed by spermidine synthase: Pogu_2171.
